# Ribosome - Roseiflexus sp. RS-1
KEGG pathway rrs03010
Organism: Roseiflexus sp. RS-1 (Prokaryotes > Bacteria > Chloroflexota > Roseiflexus)
Genes are placed on KEGG's reference pathway by orthology. The organism may not use every step.
Class: Genetic Information Processing > Translation

## Genes
- RoseRS_1730: SSU ribosomal protein S1P [K02945]
- RoseRS_3968: RNA binding S1 domain protein [K02945]
- RoseRS_4287: RNA binding S1 domain protein [K02945]
- RoseRS_2019: SSU ribosomal protein S2P [K02967]
- RoseRS_1179: SSU ribosomal protein S3P [K02982]
- RoseRS_1159: SSU ribosomal protein S4P [K02986]
- RoseRS_1168: SSU ribosomal protein S5P [K02988]
- RoseRS_3402: SSU ribosomal protein S6P [K02990]
- RoseRS_1189: SSU ribosomal protein S7P [K02992]
- RoseRS_1171: SSU ribosomal protein S8P [K02994]
- RoseRS_1154: SSU ribosomal protein S9P [K02996]
- RoseRS_1186: SSU ribosomal protein S10P [K02946]
- RoseRS_1160: SSU ribosomal protein S11P [K02948]
- RoseRS_1190: SSU ribosomal protein S12P [K02950]
- RoseRS_1161: SSU ribosomal protein S13P [K02952]
- RoseRS_1172: SSU ribosomal protein S14P [K02954]
- RoseRS_0948: SSU ribosomal protein S15P [K02956]
- RoseRS_1287: SSU ribosomal protein S16P [K02959]
- RoseRS_1176: SSU ribosomal protein S17P [K02961]
- RoseRS_3400: SSU ribosomal protein S18P [K02963]
- RoseRS_0600: SSU ribosomal protein S18P [K02963]
- RoseRS_1181: SSU ribosomal protein S19P [K02965]
- RoseRS_3076: SSU ribosomal protein S20P [K02968]
- RoseRS_3327: LSU ribosomal protein L1P [K02863]
- RoseRS_1182: LSU ribosomal protein L2P [K02886]
- RoseRS_1185: LSU ribosomal protein L3P [K02906]
- RoseRS_1184: LSU ribosomal protein L4P [K02926]
- RoseRS_1173: LSU ribosomal protein L5P [K02931]
- RoseRS_1170: LSU ribosomal protein L6P [K02933]
- RoseRS_3329: LSU ribosomal protein L12P [K02935]
- RoseRS_1150: LSU ribosomal protein L9P [K02939]
- RoseRS_3328: LSU ribosomal protein L10P [K02864]
- RoseRS_3326: LSU ribosomal protein L11P [K02867]
- RoseRS_1155: LSU ribosomal protein L13P [K02871]
- RoseRS_1175: LSU ribosomal protein L14P [K02874]
- RoseRS_1166: LSU ribosomal protein L15P [K02876]
- RoseRS_1178: LSU ribosomal protein L16P [K02878]
- RoseRS_1157: LSU ribosomal protein L17P [K02879]
- RoseRS_1169: LSU ribosomal protein L18P [K02881]
- RoseRS_2781: LSU ribosomal protein L19P [K02884]
- RoseRS_1034: LSU ribosomal protein L20P [K02887]
- RoseRS_2695: LSU ribosomal protein L21P [K02888]
- RoseRS_1180: LSU ribosomal protein L22P [K02890]
- RoseRS_1183: LSU ribosomal protein L23P [K02892]
- RoseRS_1174: LSU ribosomal protein L24P [K02895]
- RoseRS_0426: LSU ribosomal protein L25P [K02897]
- RoseRS_2696: LSU ribosomal protein L27P [K02899]
- RoseRS_3523: LSU ribosomal protein L28P [K02902]
- RoseRS_0601: ribosomal protein L28 [K02902]
- RoseRS_1177: LSU ribosomal protein L29P [K02904]
- RoseRS_1167: LSU ribosomal protein L30P [K02907]
- RoseRS_2697: LSU ribosomal protein L31P [K02909]
- RoseRS_2613: LSU ribosomal protein L32P [K02911]
- RoseRS_1008: LSU ribosomal protein L33P [K02913]
- RoseRS_3967: LSU ribosomal protein L34P [K02914]
- RoseRS_1033: LSU ribosomal protein L35P [K02916]
- RoseRS_1162: LSU ribosomal protein L36P [K02919]
- RoseRS_R0016: 16S ribosomal RNA [K01977]
- RoseRS_R0032: 16S ribosomal RNA [K01977]
- RoseRS_R0033: 23S ribosomal RNA [K01980]
- RoseRS_R0017: 23S ribosomal RNA [K01980]
- RoseRS_R0018: 5S ribosomal RNA [K01985]
- RoseRS_R0034: 5S ribosomal RNA [K01985]
